Trehalose biosynthesis in Desulfofundulus australicus DSM 11792

Class: Glycan biosynthesis. Proteins placed by automatic annotation (unreviewed entries).

Member: trehalose-phosphatase (EC 3.1.3.12). Genes: SAMN02745218_02838 (A0A1M5DIT9)
  alpha,alpha-trehalose 6-phosphate + H2O = alpha,alpha-trehalose + phosphate [RHEA:23420]
Other members. Genes: SAMN02745218_00326 (A0A1M4TKD1)
